L-fucose degradation in Plesiomonas shigelloides 302-73

Class: Carbohydrate degradation. Proteins placed by automatic annotation (unreviewed entries).

Sub-pathway: L-lactaldehyde and glycerone phosphate from L-fucose
Step 1 of 3: L-fucose isomerase (EC 5.3.1.25). Genes: fucI (PLESHI_03266, R8AU76)
  L-fucose = L-fuculose [RHEA:17233]
Step 2 of 3: L-fuculokinase (EC 2.7.1.51). Genes: fucK (PLESHI_03261, R8AU34)
  L-fuculose + ATP = L-fuculose 1-phosphate + ADP + H(+) [RHEA:12376]
Step 3 of 3: L-fuculose-phosphate aldolase (EC 4.1.2.17). Genes: fucA (PLESHI_03276, R8AU53)
  L-fuculose 1-phosphate = (S)-lactaldehyde + dihydroxyacetone phosphate [RHEA:12933]
